EMBL GEMs Salimicrobium flavidum DSM 23127: Glutamate metabolism
Organism: Salimicrobium flavidum DSM 23127
5 reactions and 6 genes.
The model file names no subsystems; reactions are grouped by the subsystem or pathway that their identifiers have in BiGG, VMH, KEGG or MetaCyc, so a group may be only a fragment of its pathway.

reaction | equation | compartment | EC | gene rule | PMID
Glutamine synthetase | ATP + L-Glutamate + Ammonium → ADP + L-Glutamine + H+ + Phosphate | cytosol | 6.3.1.2 | WP_076556590.1 | -
Glutaminase | L-Glutamine + H2O → L-Glutamate + Ammonium | cytosol | 6.3.5.5 | WP_076560031.1 | -
Glutamate dehydrogenase  NAD | L-Glutamate + H2O + NAD+ → 2-Oxoglutarate + H+ + NADH + Ammonium | cytosol | 1.4.1.4 | WP_076556486.1 or WP_076559313.1 | -
Glutamate dehydrogenase (NADP) | L-Glutamate + H2O + NADP+ ⇌ 2-Oxoglutarate + H+ + NADPH + Ammonium | cytosol | 1.4.1.4 | WP_076559313.1 | -
Glutamate synthase (NADPH) | 2-Oxoglutarate + L-Glutamine + H+ + NADPH → 2 L-Glutamate + NADP+ | cytosol | 1.4.1.13 | WP_076558650.1 and WP_076558653.1 | -

Genes: WP_076556590.1, WP_076556486.1, WP_076559313.1, WP_076560031.1, WP_076558650.1, WP_076558653.1